One subsystem of EMBL GEMs Pleomorphomonas oryzae DSM 16300, a genome-scale metabolic model of Pleomorphomonas oryzae DSM 16300: 3 reactions and 2 genes.
The model file names no subsystems; reactions are grouped by the subsystem or pathway that their identifiers have in BiGG, VMH, KEGG or MetaCyc, so a group may be only a fragment of its pathway.

1. L-2,3,4,5-tetrahydrodipicolinate N2-acetyltransferase, EC 2.3.1.89
   Acetyl-CoA + H2O + 2,3,4,5-Tetrahydrodipicolinate -> CoA + N-Acetyl-L-2-amino-6-oxopimelate  (cytosol)
   Genes: WP_026790400.1

2. E N-acetyl-L,L-diaminopimelate aminotransferase, EC 2.6.1.-
   L-Glutamate + N-Acetyl-L-2-amino-6-oxopimelate <-> 2-Oxoglutarate + N6-Acetyl-LL-2,6-diaminoheptanedioate  (cytosol)
   Genes: WP_026791567.1

3. N-acetyl-L,L-diaminopimelate deacetylase, EC 3.5.1.47
   H2O + N6-Acetyl-LL-2,6-diaminoheptanedioate <-> LL-2,6-Diaminoheptanedioate + Acetate  (cytosol)

Subsystem: Lysine biosynthesis